Regulon: Peinf101Scf01365g02024 targets
Species: Petunia inflata
Database: PlantRegMap
Method: promoter scan with the factor's binding motif, no further support

Genes with the motif in their promoter (322):
Peinf101Scf00405g05011 Peinf101Scf00357g02021 Peinf101Scf02361g00034 Peinf101Scf00323g00007 Peinf101Scf01048g03012 Peinf101Ctg13511204g00002 Peinf101Scf00381g02007 Peinf101Scf05058t00001 Peinf101Scf01633g07023 Peinf101Scf03806g00038 Peinf101Scf00339g06021 Peinf101Scf00346g17016 Peinf101Scf06958g00005 Peinf101Scf00879t00001 Peinf101Scf00181g13015 Peinf101Scf05803g00007 Peinf101Scf00116g10001 Peinf101Scf00856g00010 Peinf101Scf00879g14024 Peinf101Scf00284g04011 Peinf101Scf00318g06006 Peinf101Scf06108g00002 Peinf101Scf01861g01011 Peinf101Scf01889g14050 Peinf101Scf00594g09007
Peinf101Scf00614g10003 Peinf101Scf00905g02011 Peinf101Scf00974g03014 Peinf101Scf00229g20030 Peinf101Scf00229g14015 Peinf101Scf08814g00003 Peinf101Scf00500g10026 Peinf101Scf00148g04001 Peinf101Scf00359g02013 Peinf101Scf01941g00014 Peinf101Scf00265g03027 Peinf101Scf00734g07008 Peinf101Scf00001g06006 Peinf101Scf00049g13024 Peinf101Scf00286g06004 Peinf101Scf00070g14019 Peinf101Scf01794g06022 Peinf101Scf00461g02019 Peinf101Scf02899g00004 Peinf101Scf04682g00019 Peinf101Scf05961g00009 Peinf101Scf00635g05007 Peinf101Scf00600g07007 Peinf101Scf00661t02001 Peinf101Scf00475g02002
Peinf101Scf02877g00029 Peinf101Scf00022g02026 Peinf101Scf08306g00020 Peinf101Scf02818g00020 Peinf101Scf00113g03009 Peinf101Scf01336g01002 Peinf101Scf00461t04001 Peinf101Scf02856g00007 Peinf101Scf00300g10012 Peinf101Scf00191g02005 Peinf101Scf00825g01002 Peinf101Scf00193g16012 Peinf101Scf00796g01029 Peinf101Scf01556g08044 Peinf101Scf00540g05014 Peinf101Scf00172t00001 Peinf101Scf00888g04014 Peinf101Scf00928g04028 Peinf101Scf03058g00016 Peinf101Scf10354g00011 Peinf101Scf00393g04002 Peinf101Scf00936t05001 Peinf101Scf00152g06016 Peinf101Scf00123g10004 Peinf101Scf01241g13006
Peinf101Scf08153g00006 Peinf101Scf03069g02004 Peinf101Scf01050g00002 Peinf101Scf01577g02005 Peinf101Scf03477g00013 Peinf101Scf00088g05013 Peinf101Scf00782g12032 Peinf101Scf02107g02040 Peinf101Scf00088g04014 Peinf101Scf00923g01007 Peinf101Scf00363g00022 Peinf101Scf01074t00001 Peinf101Scf00125g02030 Peinf101Scf01190g02020 Peinf101Scf00034g02009 Peinf101Scf00635g06002 Peinf101Scf00834g01010 Peinf101Scf02395g01018 Peinf101Scf00013g10003 Peinf101Scf03700g00032 Peinf101Scf00350g01011 Peinf101Scf00692g06015 Peinf101Scf00976g03008 Peinf101Scf00782g13019 Peinf101Scf00506t08001
Peinf101Scf06506g00035 Peinf101Scf00012g03011 Peinf101Scf01790g00004 Peinf101Scf00301g02005 Peinf101Scf02015t00001 Peinf101Scf00571g28004 Peinf101Scf01404g00001 Peinf101Scf01889g12039 Peinf101Scf02941g00011 Peinf101Scf00796t03001 Peinf101Scf01241g02017 Peinf101Scf00471g02002 Peinf101Scf00415g15021 Peinf101Scf01539t05001 Peinf101Scf00249g13008 Peinf101Scf00148g03001 Peinf101Scf00036g05005 Peinf101Scf02030g02015 Peinf101Scf01099g01004 Peinf101Scf00091t14002 Peinf101Scf00175g05009 Peinf101Scf00936g05006 Peinf101Scf04017g00039 Peinf101Scf01544t01001 Peinf101Scf00782g08018
Peinf101Scf00623g02016 Peinf101Scf02292g02003 Peinf101Scf04926g00030 Peinf101Scf02318t04001 Peinf101Scf01051g00002 Peinf101Scf02711g00012 Peinf101Scf00809g06019 Peinf101Scf00129g01021 Peinf101Scf00483g00009 Peinf101Scf00172g14008 Peinf101Scf00070t08001 Peinf101Scf00487g03012 Peinf101Scf00007g08003 Peinf101Scf01480g11020 Peinf101Scf04030t00001 Peinf101Scf01178g02026 Peinf101Scf00792g02020 Peinf101Scf01494g00005 Peinf101Scf01533g03066 Peinf101Scf00506g07038 Peinf101Scf04403g03019 Peinf101Scf03221g00020 Peinf101Scf01005t03001 Peinf101Scf00606g00017 Peinf101Scf00394g00002
Peinf101Scf00889g21034 Peinf101Scf00125g06036 Peinf101Scf01075g03010 Peinf101Scf00528g02006 Peinf101Scf00095g10006 Peinf101Scf00523g04019 Peinf101Scf01020g02038 Peinf101Scf01889g02035 Peinf101Scf00231g16010 Peinf101Scf00229g11006 Peinf101Scf00680g05004 Peinf101Scf00500g07039 Peinf101Scf01294g07069 Peinf101Scf01035g03024 Peinf101Scf00960g00012 Peinf101Scf01519g04010 Peinf101Scf01030g01006 Peinf101Scf01047g03024 Peinf101Scf02263g03002 Peinf101Scf00559g11009 Peinf101Scf02728g00043 Peinf101Scf02206t04001 Peinf101Scf01234g10055 Peinf101Scf00384t08001 Peinf101Scf00413g08010
Peinf101Scf00888g04015 Peinf101Scf01611g04014 Peinf101Scf00590t12002 Peinf101Scf00064g03006 Peinf101Scf00839g02018 Peinf101Scf02591g00032 Peinf101Scf00278t05003 Peinf101Scf02160g03005 Peinf101Scf02698g01013 Peinf101Scf00041g15006 Peinf101Scf01889g10024 Peinf101Scf00620g03018 Peinf101Scf00123g02003 Peinf101Scf00847g00003 Peinf101Scf00100g14005 Peinf101Scf00716t07001 Peinf101Scf02593g01046 Peinf101Scf01786g05031 Peinf101Scf00357g08025 Peinf101Scf05641g00011 Peinf101Scf00487g03004 Peinf101Scf01611g02010 Peinf101Scf06265g00020 Peinf101Scf00665g05023 Peinf101Scf00038g11019
Peinf101Scf00962g24034 Peinf101Scf00515g18013 Peinf101Scf00837t04001 Peinf101Scf00255g05027 Peinf101Scf00752g03001 Peinf101Scf01201g00014 Peinf101Scf00857g07014 Peinf101Scf01416g02026 Peinf101Scf00228g06007 Peinf101Scf00559g22028 Peinf101Scf01468g08068 Peinf101Scf01147g00018 Peinf101Scf00631g03015 Peinf101Scf02692g00011 Peinf101Scf05495g00053 Peinf101Scf00590g12018 Peinf101Scf03997g00004 Peinf101Scf00471t14001 Peinf101Scf00994g05023 Peinf101Scf00914g02018 Peinf101Scf03183g00001 Peinf101Scf00387g01005 Peinf101Scf02376g01008 Peinf101Scf00797g03014 Peinf101Scf00707g00005
Peinf101Scf00793g11027 Peinf101Scf00443g06004 Peinf101Scf01178t02001 Peinf101Scf00167g05014 Peinf101Scf00521g07003 Peinf101Scf03078g00026 Peinf101Scf00867g03013 Peinf101Scf00338g03001 Peinf101Scf03382g00006 Peinf101Scf07916g00002 Peinf101Scf00151t16001 Peinf101Scf01889g06031 Peinf101Scf00614t03001 Peinf101Scf00617t01001 Peinf101Scf01611g06012 Peinf101Scf01222g01012 Peinf101Scf00471g05001 Peinf101Scf00107t02001 Peinf101Scf01436g09022 Peinf101Scf00791g02013 Peinf101Scf01271g06027 Peinf101Scf02292g00011 Peinf101Scf00889g15034 Peinf101Scf01786g08041 Peinf101Scf00055g15004
Peinf101Scf00262g06042 Peinf101Scf00393g02018 Peinf101Scf00125t06001 Peinf101Scf01737g01002 Peinf101Scf01775g01007 Peinf101Scf00676g03011 Peinf101Scf00267g06001 Peinf101Scf00358g00002 Peinf101Scf00229g10002 Peinf101Scf00381g15028 Peinf101Scf00056g00033 Peinf101Scf00582g03006 Peinf101Scf00226g27004 Peinf101Scf00633g07036 Peinf101Scf07239g00023 Peinf101Scf00091t14001 Peinf101Scf01553t01002 Peinf101Scf01889g01055 Peinf101Scf00284g03030 Peinf101Scf00236g15020 Peinf101Scf02092g00020 Peinf101Scf00393g05006 Peinf101Scf00737t03001 Peinf101Scf00679g00017 Peinf101Scf00328g09013
Peinf101Scf03539g00040 Peinf101Scf00019g19002 Peinf101Scf04042g00019 Peinf101Scf00159g11008 Peinf101Scf01145g02003 Peinf101Scf02318g00046 Peinf101Scf02757g03069 Peinf101Scf00001g16018 Peinf101Scf01844g07018 Peinf101Scf00944g02008 Peinf101Scf01632g05013 Peinf101Scf03315g00002 Peinf101Scf01294g07063 Peinf101Scf00962g08001 Peinf101Scf00056g00035 Peinf101Scf01822g01028 Peinf101Scf01730g00027 Peinf101Scf02382g07044 Peinf101Scf02382g03040 Peinf101Scf00889g21033 Peinf101Scf00530g02012 Peinf101Scf00145g19003 Peinf101Scf00265g02011 Peinf101Ctg13323796t00001 Peinf101Scf00883g07010
Peinf101Scf03993g01002 Peinf101Scf00982g06021 Peinf101Scf03000g00025 Peinf101Scf00959g10001 Peinf101Scf01688g02033 Peinf101Scf00373g10013 Peinf101Scf00132g15007 Peinf101Scf00179g08003 Peinf101Scf02426g00019 Peinf101Scf00457g29017 Peinf101Scf00736g23017 Peinf101Scf00219g05011 Peinf101Scf00532g01004 Peinf101Scf00198g02010 Peinf101Scf00350g00014 Peinf101Scf00889g03035 Peinf101Scf00889g03032 Peinf101Scf05608g00013 Peinf101Scf01164g02008 Peinf101Scf00067g18001 Peinf101Scf02722g00004 Peinf101Scf00181t05001
